# O-Antigen nucleotide sugar biosynthesis - Aeromonas dhakensis
KEGG pathway adh00541
Organism: Aeromonas dhakensis (Prokaryotes > Bacteria > other Gammaproteobacteria > Aeromonas)
The steps and any description are KEGG's general ones. This genome's genes are matched to them by orthology.
Class: Metabolism > Glycan biosynthesis and metabolism

The O-antigen is a repetitive glycan polymer with a repeat unit of two to six sugar residues, and comprises the outermost and immunogenic domain of the lipopolysaccharide (map00540). Most of the sugar residues are derived from nucleotide sugars and the genes for their biosynthesis seem to be well conserved among Gram-negative bacterial species. They include UDP-sugars synthesized from Glc-1P via UDP-Glc or from GlcNAc-1P via UDP-GlcNAc, GDP-sugars synthesized from Fru-6P via GDP-Man, and dTDP-sugars and CDP-sugars synthesized from Glc-1P via dTDP-Glc and CDP-Glc, respectively. CMP-sugars are also synthesized from UDP-GlcNAc. The O-antigen nucleotide sugar biosynthesis genes often form gene clusters with glycosyltransferase genes and other processing genes such as for translocation and polymerization.

Und-P-alpha-L-Ara4N biosynthesis, UDP-Glc => UDP-L-Ara4FN => Und-P-alpha-L-Ara4N (module M00761, complete in this genome)
Step 1: UDP-glucose => UDP-glucuronate. UDP-glucose + H2O + 2 NAD+ <=> UDP-glucuronate + 2 NADH + 2 H+ (R00286, EC 1.1.1.22). Catalysed by UDPglucose 6-dehydrogenase: CK627_21260.
Step 2: UDP-glucuronate => UDP-L-Ara4O. UDP-glucuronate + NAD+ <=> UDP-L-Ara4O + CO2 + NADH + H+ (R07658, EC 1.1.1.305). Catalysed by UDP-4-amino-4-deoxy-L-arabinose formyltransferase / UDP-glucuronic acid dehydrogenase (UDP-4-keto-hexauronic acid decarboxylating): CK627_21275.
Step 3: UDP-L-Ara4O => UDP-L-Ara4N. UDP-L-Ara4O + L-Glutamate <=> UDP-L-Ara4N + 2-Oxoglutarate (R07659, EC 2.6.1.87). Catalysed by UDP-4-amino-4-deoxy-L-arabinose-oxoglutarate aminotransferase: CK627_21265.
Step 4: UDP-L-Ara4N => UDP-L-Ara4FN. 10-Formyltetrahydrofolate + UDP-L-Ara4N <=> Tetrahydrofolate + UDP-L-Ara4FN (R07660, EC 2.1.2.13). Catalysed by UDP-4-amino-4-deoxy-L-arabinose formyltransferase / UDP-glucuronic acid dehydrogenase (UDP-4-keto-hexauronic acid decarboxylating): CK627_21275.
Step 5: UDP-L-Ara4FN => Undecaprenyl phosphate alpha-L-Ara4FN. UDP-L-Ara4FN + di-trans,poly-cis-Undecaprenyl phosphate <=> Undecaprenyl phosphate alpha-L-Ara4FN + UDP (R07661, EC 2.4.2.53). Catalysed by undecaprenyl-phosphate 4-deoxy-4-formamido-L-arabinose transferase: CK627_21270.
Step 6: Undecaprenyl phosphate alpha-L-Ara4FN => Undecaprenyl phosphate alpha-L-Ara4N. Undecaprenyl phosphate alpha-L-Ara4FN + H2O <=> Undecaprenyl phosphate alpha-L-Ara4N + Formate (R07662, EC 3.5.1.-). Catalysed by undecaprenyl phosphate-alpha-L-ara4FN deformylase: CK627_21280.

ADP-LDmanHep biosynthesis, sedoheptulose-7P => ADP-LDmanHep (module M00064, complete in this genome)
Step 1: Sedoheptulose 7-phosphate <=> D-glycero-beta-D-manno-Heptose 7-phosphate (R05645, EC 5.3.1.28). Catalysed by D-sedoheptulose 7-phosphate isomerase: gmhA (CK627_18210).
Step 2: D-glycero-beta-D-manno-Heptose 7-phosphate => D-glycero-beta-D-manno-Heptose 1,7-bisphosphate. ATP + D-glycero-beta-D-manno-Heptose 7-phosphate <=> ADP + D-glycero-beta-D-manno-Heptose 1,7-bisphosphate (R05646, EC 2.7.1.167). Catalysed by D-beta-D-heptose 7-phosphate kinase / D-beta-D-heptose 1-phosphate adenosyltransferase: CK627_01070.
Step 3: D-glycero-beta-D-manno-Heptose 1,7-bisphosphate => D-glycero-beta-D-manno-Heptose 1-phosphate. D-glycero-beta-D-manno-Heptose 1,7-bisphosphate + H2O <=> D-glycero-beta-D-manno-Heptose 1-phosphate + Orthophosphate (R05647, EC 3.1.3.82). Catalysed by D-glycero-D-manno-heptose 1,7-bisphosphate phosphatase: CK627_02330.
Step 4: D-glycero-beta-D-manno-Heptose 1-phosphate => ADP-D-glycero-beta-D-manno-heptose. ATP + D-glycero-beta-D-manno-Heptose 1-phosphate <=> Diphosphate + ADP-D-glycero-beta-D-manno-heptose (R05644, EC 2.7.7.70). Catalysed by D-beta-D-heptose 7-phosphate kinase / D-beta-D-heptose 1-phosphate adenosyltransferase: CK627_01070.
Step 5: ADP-D-glycero-beta-D-manno-heptose <=> ADP-L-glycero-beta-D-manno-heptose (R05176, EC 5.1.3.20). Catalysed by ADP-L-glycero-D-manno-heptose 6-epimerase: CK627_03490.

CMP-KDO biosynthesis, ribulose-5P => CMP-KDO (module M00063, complete in this genome)
Step 1: D-Ribulose 5-phosphate <=> D-Arabinose 5-phosphate. D-Arabinose 5-phosphate <=> D-Ribulose 5-phosphate (R01530, EC 5.3.1.13). Catalysed by arabinose-5-phosphate isomerase: CK627_01890.
Step 2: D-Arabinose 5-phosphate => 3-Deoxy-D-manno-octulosonate 8-phosphate. 3-Deoxy-D-manno-octulosonate 8-phosphate + Orthophosphate <=> Phosphoenolpyruvate + D-Arabinose 5-phosphate + H2O (R03254, EC 2.5.1.55). Catalysed by 2-dehydro-3-deoxyphosphooctonate aldolase (KDO 8-P synthase): CK627_10040.
Step 3: 3-Deoxy-D-manno-octulosonate 8-phosphate => 3-Deoxy-D-manno-octulosonate. 3-Deoxy-D-manno-octulosonate 8-phosphate + H2O <=> 3-Deoxy-D-manno-octulosonate + Orthophosphate (R03350, EC 3.1.3.45). Catalysed by 3-deoxy-D-manno-octulosonate 8-phosphate phosphatase (KDO 8-P phosphatase): CK627_01885.
Step 4: 3-Deoxy-D-manno-octulosonate => CMP-3-deoxy-D-manno-octulosonate. CTP + 3-Deoxy-D-manno-octulosonate <=> Diphosphate + CMP-3-deoxy-D-manno-octulosonate (R03351, EC 2.7.7.38). Catalysed by 3-deoxy-manno-octulosonate cytidylyltransferase (CMP-KDO synthetase): CK627_11930.

dTDP-L-Rha biosynthesis, Glc-1P => dTDP-L-Rha (module M00793, complete in this genome)
Step 1: D-Glucose 1-phosphate => dTDP-glucose. dTTP + D-Glucose 1-phosphate <=> Diphosphate + dTDP-glucose (R02328, EC 2.7.7.24). Catalysed by glucose-1-phosphate thymidylyltransferase: CK627_11280.
Step 2: dTDP-glucose => dTDP-4-oxo-6-deoxy-D-glucose. dTDP-glucose <=> dTDP-4-oxo-6-deoxy-D-glucose + H2O (R06513, EC 4.2.1.46). Catalysed by dTDP-glucose 4,6-dehydratase: rfbB (CK627_11270).
Step 3: dTDP-4-oxo-6-deoxy-D-glucose <=> dTDP-4-dehydro-beta-L-rhamnose (R06514, EC 5.1.3.13). Catalysed by dTDP-4-dehydrorhamnose 3,5-epimerase: CK627_03075, rfbC (CK627_11285).
Step 4: dTDP-4-dehydro-beta-L-rhamnose => dTDP-L-rhamnose. dTDP-L-rhamnose + NADP+ <=> dTDP-4-dehydro-beta-L-rhamnose + NADPH + H+ (R02777, EC 1.1.1.133). Catalysed by dTDP-4-dehydrorhamnose reductase: CK627_11275.

GDP-D-Rha4N biosynthesis, Fru-6P => GDP-D-Rha4N (module M01006, complete in this genome)
Step 1: D-Fructose 6-phosphate => D-Mannose 6-phosphate. D-Mannose 6-phosphate <=> D-Fructose 6-phosphate (R00772, EC 5.3.1.8). Catalysed by mannose-1-phosphate guanylyltransferase / mannose-6-phosphate isomerase: CK627_11290.
Step 2: D-Mannose 6-phosphate <=> D-Mannose 1-phosphate (R01818, EC 5.4.2.8). Catalysed by phosphomannomutase: CK627_11295.
Step 3: D-Mannose 1-phosphate <=> GDP-mannose. GTP + D-Mannose 1-phosphate <=> Diphosphate + GDP-mannose (R00885, EC 2.7.7.13). Catalysed by mannose-1-phosphate guanylyltransferase / mannose-6-phosphate isomerase: CK627_11290.
Step 4: GDP-mannose => GDP-4-dehydro-6-deoxy-D-mannose. GDP-mannose <=> GDP-4-dehydro-6-deoxy-D-mannose + H2O (R00888, EC 4.2.1.47). Catalysed by GDPmannose 4,6-dehydratase: gmd (CK627_11300).
Step 5: GDP-4-dehydro-6-deoxy-D-mannose => GDP-4-amino-4,6-dideoxy-alpha-D-mannose. GDP-4-amino-4,6-dideoxy-alpha-D-mannose + 2-Oxoglutarate <=> GDP-4-dehydro-6-deoxy-D-mannose + L-Glutamate (R10460, EC 2.6.1.102). Catalysed by perosamine synthetase: CK627_11305.

GDP-DDmanHep biosynthesis, sedoheptulose-7P => GDP-DDmanHep (module M01028, partly present)
Step 1: Sedoheptulose 7-phosphate <=> D-glycero-alpha-D-manno-Heptose 7-phosphate (R09769, EC 5.3.1.28). Catalysed by D-sedoheptulose 7-phosphate isomerase: gmhA.
Step 2: D-glycero-alpha-D-manno-Heptose 7-phosphate => D-glycero-alpha-D-manno-Heptose 1,7-bisphosphate. Reaction R09770. No gene is listed for this step.
Step 3: D-glycero-alpha-D-manno-Heptose 1,7-bisphosphate => D-glycero-alpha-D-manno-Heptose 1-phosphate. D-glycero-alpha-D-manno-Heptose 1,7-bisphosphate + H2O <=> D-glycero-alpha-D-manno-Heptose 1-phosphate + Orthophosphate (R09771, EC 3.1.3.83). Catalysed by D-glycero-D-manno-heptose 1,7-bisphosphate phosphatase: CK627_02330.
Step 4: D-glycero-alpha-D-manno-Heptose 1-phosphate => GDP-D-glycero-alpha-D-manno-heptose. Reaction R09772. No gene is listed for this step.

CDP-Abe biosynthesis, Glc-1P => CDP-Abe (module M01030, partly present)
Step 1: D-Glucose 1-phosphate <=> CDP-glucose. CTP + D-Glucose 1-phosphate <=> Diphosphate + CDP-glucose (R00956, EC 2.7.7.33). Catalysed by glucose-1-phosphate cytidylyltransferase: rfbF (CK627_03085).
Step 2: CDP-glucose => CDP-4-dehydro-6-deoxy-D-glucose. CDP-glucose <=> CDP-4-dehydro-6-deoxy-D-glucose + H2O (R02426, EC 4.2.1.45). Catalysed by CDP-glucose 4,6-dehydratase: rfbG (CK627_03080).
Step 3: CDP-4-dehydro-6-deoxy-D-glucose => CDP-4-dehydro-3,6-dideoxy-D-glucose. Reaction R03391 or R03392. No gene is listed for this step.
Step 4: CDP-4-dehydro-3,6-dideoxy-D-glucose => CDP-abequose. Reaction R08711. No gene is listed for this step.

Further reactions
UDP-N-acetyl-alpha-D-glucosamine => UDP-2-acetamido-2,6-dideoxy-beta-L-arabino-hexos-4-ulose. UDP-N-acetyl-alpha-D-glucosamine <=> UDP-2-acetamido-2,6-dideoxy-beta-L-arabino-hexos-4-ulose + H2O (R09697, EC 4.2.1.115). Catalysed by UDP-N-acetylglucosamine 4,6-dehydratase: pseB (CK627_03005), CK627_17490.
UDP-N-acetyl-alpha-D-glucosamine => UDP-2-acetamido-4-dehydro-2,6-dideoxyglucose. UDP-N-acetyl-alpha-D-glucosamine <=> UDP-2-acetamido-4-dehydro-2,6-dideoxyglucose + H2O (R10266, EC 4.2.1.135). Catalysed by UDP-N-acetylglucosamine 4,6-dehydratase: CK627_11355.
Pseudaminic acid => CMP-pseudaminic acid. Pseudaminic acid + CTP <=> CMP-pseudaminic acid + Diphosphate (R09843, EC 2.7.7.81). Catalysed by pseudaminic acid cytidylyltransferase: pseF (CK627_03145).
UDP-N-acetyl-alpha-D-glucosamine => UDP-N-acetyl-2-amino-2-deoxy-D-glucuronate. UDP-N-acetyl-alpha-D-glucosamine + 2 NAD+ + H2O <=> UDP-N-acetyl-2-amino-2-deoxy-D-glucuronate + 2 NADH + 2 H+ (R00421, EC 1.1.1.136). Catalysed by UDP-N-acetyl-D-glucosamine dehydrogenase: CK627_03095.
D-Glucose 1-phosphate <=> UDP-glucose. UTP + D-Glucose 1-phosphate <=> Diphosphate + UDP-glucose (R00289, EC 2.7.7.9). Catalysed by UTP--glucose-1-phosphate uridylyltransferase: galU (CK627_21940).
N-Acetyl-alpha-D-glucosamine 1-phosphate => UDP-N-acetyl-alpha-D-glucosamine. UTP + N-Acetyl-alpha-D-glucosamine 1-phosphate <=> Diphosphate + UDP-N-acetyl-alpha-D-glucosamine (R00416, EC 2.7.7.23). Catalysed by bifunctional UDP-N-acetylglucosamine pyrophosphorylase / glucosamine-1-phosphate N-acetyltransferase: glmU (CK627_04045).

Compounds on the reference map, across all species
UDP-glucose; UDP-N-acetyl-alpha-D-glucosamine; UDP-alpha-D-galactose; D-Fructose 6-phosphate; GDP-mannose; D-Glucose 1-phosphate; CMP-N-acetylneuraminate; UDP-glucuronate; UDP-N-acetyl-D-galactosamine; N-Acetylneuraminate; D-Mannose 6-phosphate; GDP-L-fucose; CDP-glucose; UDP-D-galacturonate; D-Mannose 1-phosphate; N-Acetyl-D-mannosamine; dTDP-4-dehydro-beta-L-rhamnose; dTDP-glucose; UDP-N-acetyl-D-mannosamine; CDP-4-dehydro-6-deoxy-D-glucose; GDP-4-dehydro-6-deoxy-D-mannose; CDP-abequose; UDP-L-iduronate; GDP-6-deoxy-D-talose; GDP-6-deoxy-D-mannose; dTDP-6-deoxy-beta-L-talose; dTDP-L-rhamnose; CDP-3,6-dideoxy-D-glucose; CDP-3,6-dideoxy-D-mannose; UDP-alpha-D-galactofuranose; dTDP-4-amino-4,6-dideoxy-D-glucose; CDP-4-dehydro-3,6-dideoxy-D-glucose; dTDP-4-amino-4,6-dideoxy-D-galactose; N-Acetyl-alpha-D-glucosamine 1-phosphate; UDP-N-acetyl-2-amino-2-deoxy-D-glucuronate; UDP-2-acetamido-4-dehydro-2,6-dideoxyglucose; UDP-2-acetamido-4-amino-2,4,6-trideoxy-alpha-D-glucose; dTDP-4-acetamido-4,6-dideoxy-D-glucose; UDP-N-acetyl-D-mannosaminouronate; dTDP-D-fucose; dTDP-4-oxo-6-deoxy-D-glucose; dTDP-3-oxo-6-deoxy-D-glucose; dTDP-3-amino-3,6-dideoxy-D-glucose; UDP-N-acetyl-D-galactosaminuronic acid; CDP-4-dehydro-3,6-dideoxy-D-glucose epimer; CDP-ascarylose; UDP-2,3-diacetamido-2,3-dideoxy-alpha-D-glucuronate; UDP-2,3-diacetamido-2,3-dideoxy-alpha-D-mannuronate; UDP-2-acetamido-2,6-dideoxy-beta-L-arabino-hexos-4-ulose; dTDP-3-amino-3,6-dideoxy-alpha-D-galactopyranose; dTDP-3-dehydro-6-deoxy-alpha-D-galactopyranose; UDP-4-amino-4,6-dideoxy-N-acetyl-beta-L-altrosamine; UDP-2,4-bis(acetamido)-2,4,6-trideoxy-beta-L-altropyranose; 2,4-Bis(acetamido)-2,4,6-trideoxy-beta-L-altropyranose; Pseudaminic acid; CMP-pseudaminic acid; dTDP-3-acetamido-3,6-dideoxy-alpha-D-galactopyranose; UDP-2-acetamido-3-amino-2,3-dideoxy-alpha-D-glucuronate; UDP-2-acetamido-2-deoxy-alpha-D-ribo-hex-3-uluronate; dTDP-4-acetamido-4,6-dideoxy-alpha-D-galactose; GDP-4-dehydro-3,6-dideoxy-alpha-D-mannose; GDP-beta-L-colitose; GDP-4-amino-4,6-dideoxy-alpha-D-mannose; GDP-4-acetamido-4,6-dideoxy-alpha-D-mannose; dTDP-alpha-D-fucofuranose; UDP-2-acetamido-2,6-dideoxy-beta-L-talose; UDP-2-acetamido-2,6-dideoxy-beta-L-lyxo-4-hexulose; UDP-N-acetyl-beta-L-fucosamine; UDP-2-acetamido-2-deoxy-alpha-D-galacturonamide; UDP-2,3-dideoxy-2-acetamido-3-acetamidino-alpha-D-mannuronic acid; UDP-2-acetamido-4-(D-alanylamino)-2,4,6-trideoxy-alpha-D-glucopyranose; UDP-2-acetamido-4-(D-alanylamino)-2,4,6-trideoxy-alpha-D-mannopyranose; 2-Acetamido-4-(D-alanylamino)-2,4,6-trideoxy-D-mannopyranose; 5-N-Acetyl-7-N-(D-alanyl)-legionaminic acid; CMP-5-N-acetyl-7-N-(D-alanyl)-legionaminic acid; UDP-2,4-diacetamido-2,4,6-trideoxy-beta-L-idose; UDP-2,4-diacetamido-2,4,6-trideoxy-beta-L-gulose; 2,4-Diacetamido-2,4,6-trideoxy-beta-L-gulose; 5,7-Diacetamido-3,5,7,9-tetradeoxy-L-glycero-D-galacto-non-2-ulosonic acid; CMP-5,7-diacetamido-3,5,7,9-tetradeoxy-L-glycero-D-galacto-non-2-ulosonic acid; dTDP-3-acetamido-3,6-dideoxy-alpha-D-glucose; UDP-2-acetamido-2,6-dideoxy-beta-L-mannose; UDP-2-acetamido-2,6-dideoxy-beta-L-glucose; UDP-2-acetamido-2,6-dideoxy-alpha-D-galactose; UDP-2-acetamido-2,6-dideoxy-alpha-D-glucose; UDP-2,6-dideoxy-2-acetamidino-beta-L-galactose; UDP-4-amino-4,6-dideoxy-N-acetyl-beta-L-idosamine; GDP-N-formyl-alpha-D-perosamine; UDP-2-acetamido-4-amino-2,4,6-trideoxy-D-galactose; UDP-2-acetamido-2-deoxy-L-altruronic acid

Modules complete in this genome
CMP-KDO biosynthesis, ribulose-5P => CMP-KDO (M00063)
ADP-LDmanHep biosynthesis, sedoheptulose-7P => ADP-LDmanHep (M00064)
Und-P-alpha-L-Ara4N biosynthesis, UDP-Glc => UDP-L-Ara4FN => Und-P-alpha-L-Ara4N (M00761)
dTDP-L-Rha biosynthesis, Glc-1P => dTDP-L-Rha (M00793)
GDP-D-Rha4N biosynthesis, Fru-6P => GDP-D-Rha4N (M01006)
UDP-QuiNAc biosynthesis, UDP-GlcNAc => UDP-QuiNAc (M01009)

Related pathways
Amino sugar and nucleotide sugar metabolism
